Mycolic acid biosynthesis - Plantibacter sp. PA-3-X8
KEGG pathway plap00074
Organism: Plantibacter sp. PA-3-X8 (Prokaryotes > Bacteria > Actinomycetota > Plantibacter)
Genes are placed on KEGG's reference pathway by orthology. The organism may not use every step.
Only part of this genome's gene assignments is listed here.
Class: Metabolism > Lipid metabolism

Reactions:
* Acetyl-CoA => Malonyl-CoA. ATP + Acetyl-CoA + HCO3- <=> ADP + Orthophosphate + Malonyl-CoA (R00742, EC 6.4.1.2). Catalysed by acetyl-CoA/propionyl-CoA/long-chain acyl-CoA carboxylase, biotin carboxylase, biotin carboxyl carrier protein: EAO79_17025.
* Malonyl-CoA + Acyl-carrier protein => Malonyl-[acyl-carrier protein]. Malonyl-CoA + Acyl-carrier protein <=> CoA + Malonyl-[acyl-carrier protein] (R01626, EC 2.3.1.39). Catalysed by [acyl-carrier-protein] S-malonyltransferase: EAO79_12940.
* Very-long-chain acyl-CoA => Very-long-chain alpha-carboxyacyl-CoA. ATP + Very-long-chain acyl-CoA + HCO3- <=> ADP + Orthophosphate + Very-long-chain alpha-carboxyacyl-CoA (R13256, EC 6.4.1.-). Catalysed by acetyl-CoA/propionyl-CoA/long-chain acyl-CoA carboxylase, biotin carboxylase, biotin carboxyl carrier protein: EAO79_17025; propionyl-CoA/long-chain acyl-CoA carboxylase carboxyl transferase subunit: EAO79_16985.
* Apo-[acyl-carrier protein] => Acyl-carrier protein. CoA + Apo-[acyl-carrier protein] <=> Adenosine 3',5'-bisphosphate + Acyl-carrier protein (R01625, EC 2.7.8.7). Catalysed by holo-[acyl-carrier protein] synthase: EAO79_09505.
